IAA biosynthesis VI (via indole-3-acetamide)

Organism: Sorghum bicolor
Source: SorghumCyc 1.0.1 (computationally predicted pathway/genome database)

Reaction steps:
1. O2 + L-tryptophan => indole-3-acetamide + H2O + CO2 (EC 1.13.12.3; TRYPTOPHAN-2-MONOOXYGENASE-RXN)
   no enzyme is linked to this step in the database
2. indole-3-acetamide + H2O => indole-3-acetate + ammonia (EC 3.5.1.4; RXNN-404)
   enzyme: amidase, putative, encoded by Sb02g033200.1 (SB02G033200.1), Sb02g033210.1 (SB02G033210.1), Sb02g033220.1 (SB02G033220.1), Sb01g025910.1 (SB01G025910.1), Sb06g002860.1 (SB06G002860.1), Sb06g002870.1 (SB06G002870.1)
   enzyme: expressed protein, encoded by Sb02g039510.1 (SB02G039510.1), Sb01g010650.1 (SB01G010650.1), Sb04g027520.1 (SB04G027520.1), Sb04g027530.1 (SB04G027530.1)
   enzyme: glutamyl-tRNA, putative, expressed, encoded by Sb08g004400.1 (SB08G004400.1), Sb06g000410.1 (SB06G000410.1), Sb06g030390.1 (SB06G030390.1), Sb05g004540.1 (SB05G004540.1)
   enzyme: amidase, putative, expressed, encoded by Sb05g020350.1 (SB05G020350.1)

Genes (15): Sb02g033200.1, Sb02g033210.1, Sb02g033220.1, Sb02g039510.1, Sb01g010650.1, Sb01g025910.1, Sb08g004400.1, Sb06g000410.1, Sb06g002860.1, Sb06g002870.1, Sb06g030390.1, Sb05g004540.1, Sb05g020350.1, Sb04g027520.1, Sb04g027530.1

Identifier: PWY-3161
Pathway class: Auxins Biosynthesis
Expected taxonomic range: Proteobacteria
Evidence: computational
